Organism: Ovis aries

Ligands in cell-cell communication lists:
1. ARTN: listed by ConnectomeDB2025; inferred from the human pair; PMID 30853893, 9883723
2. GDF15: listed by ConnectomeDB2025; inferred from the human pair; PMID 28846099
3. GDNF: listed by ConnectomeDB2025; inferred from the human pair; PMID 14514671, 8674117, 9182803
4. NRTN: listed by ConnectomeDB2025; inferred from the human pair; PMID 31392261, 9182803, 9192898
5. PSPN: listed by ConnectomeDB2025; inferred from the human pair; PMID 11116144

Receptor: RET